Purine catabolism in Lactobacillus crispatus FB077 07
Subsystem of AGORA2 Lactobacillus crispatus FB077 07, a genome-scale metabolic model of Lactobacillus crispatus FB077 07, version 2.01. It holds 5 reactions and 10 genes.
Reactions are grouped by the subsystem they have in other AGORA2 strains.

1. 5-Hydroxyisourate amidohydrolase (5HISAH)
   5-Hydroxyisourate + H2O <-> 5-Hydroxy-2-oxo-4-ureido-2,5-dihydro-1H-imidazole-5-carboxylate + H+  (cytoplasm)
   Genes: WP_005728147.1 or HMPREF9249_RS09570

2. Adenosine Deaminase (ADA), EC 3.5.4.4
   Adenosine + H2O + H+ -> Inosine + Ammonium  (cytoplasm)
   Genes: WP_005728992.1 or HMPREF9249_RS03125

3. adenosine hydrolase (ADNUC), EC 3.2.2.8
   Adenosine + H2O -> Adenine + D-ribose  (cytoplasm)
   Genes: HMPREF9249_RS03105 or HMPREF9249_RS04765 or HMPREF9249_RS06215

4. Guanine Deaminase (GUAD), EC 3.5.4.3
   Guanine + H2O + H+ -> Ammonium + Xanthine  (cytoplasm)
   Genes: WP_005728992.1 or HMPREF9249_RS03125

5. xanthine phosphoribosyltransferase (XPPT), EC 2.4.2.22, 2.4.2.8
   5-Phospho-alpha-D-ribose 1-diphosphate + Xanthine -> Diphosphate + Xanthosine 5-phosphate  (cytoplasm)
   Genes: HMPREF9249_RS06135 or HMPREF9249_RS00890 or WP_005729168.1

Genes: WP_005728147.1, HMPREF9249_RS09570, WP_005728992.1, HMPREF9249_RS03125, HMPREF9249_RS03105, HMPREF9249_RS04765, HMPREF9249_RS06215, HMPREF9249_RS06135, HMPREF9249_RS00890, WP_005729168.1